Organism: Tripterygium wilfordii
Source: MapMan bin assignment (PLAZA 5.0)

Genes assigned to this bin (4):
TWI09G0458, TWI15G1234, TWI18G1160, TWI53G1043

MapMan bin: Protein modification > glycosylation > N-linked glycosylation > paucimannosidic N-glycan formation > beta-N-acetylhexosaminidase (HEXO)
Identifier: 18.1.1.7.1
Parent bin: Protein modification > glycosylation > N-linked glycosylation > paucimannosidic N-glycan formation
